A KEGG organism pathway
Organism: Plantibacter sp. PA-3-X8 (Prokaryotes > Bacteria > Actinomycetota > Plantibacter)
Genes are placed on KEGG's reference pathway by orthology. The organism may not use every step.
Only part of this genome's gene assignments is listed here.

[Reactions]
- L-Glutamate => L-Glutamyl 5-phosphate. ATP + L-Glutamate <=> ADP + L-Glutamyl 5-phosphate (R00239, EC 2.7.2.11). Catalysed by glutamate 5-kinase: proB (EAO79_12590).
- L-Glutamyl 5-phosphate => L-Glutamate 5-semialdehyde. L-Glutamate 5-semialdehyde + Orthophosphate + NADP+ <=> L-Glutamyl 5-phosphate + NADPH + H+ (R03313, EC 1.2.1.41). Catalysed by glutamate-5-semialdehyde dehydrogenase: EAO79_12595.

Name of this pathway: Carbapenem biosynthesis - Plantibacter sp. PA-3-X8
KEGG pathway plap00332
Class: Metabolism > Biosynthesis of other secondary metabolites
